Transport in Clostridia bacterium CIM:MAG 232 (metagenomic species pangenome msp_1021)
Subsystem of Gut microbiome atlas model msp_1021, a genome-scale metabolic model of Clostridia bacterium CIM:MAG 232 (metagenomic species pangenome msp_1021). It holds 149 reactions.
The model file names no subsystems; reactions are grouped by the subsystem or pathway that their identifiers have in BiGG, VMH, KEGG or MetaCyc, so a group may be only a fragment of its pathway.

1. t_Cl
   Cl- [boundary] ⇌ Cl- [cytosol]

2. t_Sulfate
   Sulfate [boundary] ⇌ Sulfate [cytosol]

3. t_Cu2+
   Cu2+ [boundary] ⇌ Cu2+ [cytosol]

4. t_Mg
   Mg [boundary] ⇌ Mg [cytosol]

5. t_Ca2+
   Ca2+ [boundary] ⇌ Ca2+ [cytosol]

6. t_NH3
   NH3 [boundary] ⇌ NH3 [cytosol]

7. t_H2O
   H2O [boundary] ⇌ H2O [cytosol]

8. t_Biomass
   Biomass [boundary] ⇌ Biomass [cytosol]

9. t_Butyrate
   Butyrate [boundary] ⇌ Butyrate [cytosol]

10. t_D-Lactate
   D-Lactate [boundary] ⇌ D-Lactate [cytosol]

11. t_Ethanol
   Ethanol [boundary] ⇌ Ethanol [cytosol]

12. t_Formate
   Formate [boundary] ⇌ Formate [cytosol]

13. t_H2
   H2 [boundary] ⇌ H2 [cytosol]

14. t_L-Lactate
   L-Lactate [boundary] ⇌ L-Lactate [cytosol]

15. t_Nitrite
   Nitrite [boundary] ⇌ Nitrite [cytosol]

16. t_Phosphate
   Phosphate [boundary] ⇌ Phosphate [cytosol]

17. t_Propionate
   Propionate [boundary] ⇌ Propionate [cytosol]

18. t_O2
   O2 [boundary] ⇌ O2 [cytosol]

19. t_D-Glucose
   D-Glucose [boundary] ⇌ D-Glucose [cytosol]

20. t_CO2
   CO2 [boundary] ⇌ CO2 [cytosol]

21. t_Acetate
   Acetate [boundary] ⇌ Acetate [cytosol]

22. t_Succinate
   Succinate [boundary] ⇌ Succinate [cytosol]

23. t_(S,S)-2,3-Butanediol
   (S,S)-2,3-Butanediol [boundary] ⇌ (S,S)-2,3-Butanediol [cytosol]

24. t_BDOH
   BDOH [boundary] ⇌ BDOH [cytosol]

25. t_H2S
   H2S [boundary] ⇌ H2S [cytosol]

26. t_Fe2
   Fe2+ [boundary] ⇌ Fe2+ [cytosol]

27. t_fe3
   fe3 [boundary] ⇌ fe3 [cytosol]

28. t_Acetaldehyde
   Acetaldehyde [boundary] ⇌ Acetaldehyde [cytosol]

29. t_Adenosine
   Adenosine [boundary] ⇌ Adenosine [cytosol]

30. t_AMP
   AMP [boundary] ⇌ AMP [cytosol]

31. t_Amylotriose
   Amylotriose [boundary] ⇌ Amylotriose [cytosol]

32. t_Choline
   Choline [boundary] ⇌ Choline [cytosol]

33. t_Cytidine
   Cytidine [boundary] ⇌ Cytidine [cytosol]

34. t_Cytosine
   Cytosine [boundary] ⇌ Cytosine [cytosol]

35. t_DAlanine
   D-Alanine [boundary] ⇌ D-Alanine [cytosol]

36. t_Deoxyadenosine
   Deoxyadenosine [boundary] ⇌ Deoxyadenosine [cytosol]

37. t_Deoxycytidine
   Deoxycytidine [boundary] ⇌ Deoxycytidine [cytosol]

38. t_Deoxyguanosine
   Deoxyguanosine [boundary] ⇌ Deoxyguanosine [cytosol]

39. t_Deoxyinosine
   Deoxyinosine [boundary] ⇌ Deoxyinosine [cytosol]

40. t_Deoxyuridine
   Deoxyuridine [boundary] ⇌ Deoxyuridine [cytosol]

41. t_DRibose
   D-Ribose [boundary] ⇌ D-Ribose [cytosol]

42. t_DSerine
   D-Serine [boundary] ⇌ D-Serine [cytosol]

43. t_GLUM
   GLUM [boundary] ⇌ GLUM [cytosol]

44. t_Glycerol
   Glycerol [boundary] ⇌ Glycerol [cytosol]

45. t_GSH
   GSH [boundary] ⇌ GSH [cytosol]

46. t_Guanine
   Guanine [boundary] ⇌ Guanine [cytosol]

47. t_H2S2O3
   H2S2O3 [boundary] ⇌ H2S2O3 [cytosol]

48. t_Heme
   Heme [boundary] ⇌ Heme [cytosol]

49. t_Homocysteine
   Homocysteine [boundary] ⇌ Homocysteine [cytosol]

50. t_HYXN
   HYXN [boundary] ⇌ HYXN [cytosol]

51. t_Inosine
   Inosine [boundary] ⇌ Inosine [cytosol]

52. t_LACT
   LACT [boundary] ⇌ LACT [cytosol]

53. t_LAlanine
   L-Alanine [boundary] ⇌ L-Alanine [cytosol]

54. t_LArabinose
   L-Arabinose [boundary] ⇌ L-Arabinose [cytosol]

55. t_LArginine
   L-Arginine [boundary] ⇌ L-Arginine [cytosol]

56. t_LAsparagine
   L-Asparagine [boundary] ⇌ L-Asparagine [cytosol]

57. t_LAspartate
   L-Aspartate [boundary] ⇌ L-Aspartate [cytosol]

58. t_LCysteine
   L-Cysteine [boundary] ⇌ L-Cysteine [cytosol]

59. t_LGlutamate
   L-Glutamate [boundary] ⇌ L-Glutamate [cytosol]

60. t_LGlutamine
   L-Glutamine [boundary] ⇌ L-Glutamine [cytosol]

61. t_LHistidine
   L-Histidine [boundary] ⇌ L-Histidine [cytosol]

62. t_LInositol
   L-Inositol [boundary] ⇌ L-Inositol [cytosol]

63. t_LIsoleucine
   L-Isoleucine [boundary] ⇌ L-Isoleucine [cytosol]

64. t_LLeucine
   L-Leucine [boundary] ⇌ L-Leucine [cytosol]

65. t_LLysine
   L-Lysine [boundary] ⇌ L-Lysine [cytosol]

66. t_LMethionine
   L-Methionine [boundary] ⇌ L-Methionine [cytosol]

67. t_LPhenylalanine
   L-Phenylalanine [boundary] ⇌ L-Phenylalanine [cytosol]

68. t_LThreonine
   L-Threonine [boundary] ⇌ L-Threonine [cytosol]

69. t_LTryptophan
   L-Tryptophan [boundary] ⇌ L-Tryptophan [cytosol]

70. t_LTyrosine
   L-Tyrosine [boundary] ⇌ L-Tyrosine [cytosol]

71. t_LValine
   L-Valine [boundary] ⇌ L-Valine [cytosol]

72. t_Maltose
   Maltose [boundary] ⇌ Maltose [cytosol]

73. t_Niacin
   Niacin [boundary] ⇌ Niacin [cytosol]

74. t_Ornithine
   Ornithine [boundary] ⇌ Ornithine [cytosol]

75. t_PPi
   PPi [boundary] ⇌ PPi [cytosol]

76. t_Pyridoxol
   Pyridoxol [boundary] ⇌ Pyridoxol [cytosol]

77. t_XAN
   XAN [boundary] ⇌ XAN [cytosol]

78. t_5Deoxyadenosine
   5'-Deoxyadenosine [boundary] ⇌ 5'-Deoxyadenosine [cytosol]

79. t_Acetoacetate
   Acetoacetate [boundary] ⇌ Acetoacetate [cytosol]

80. t_BET
   BET [boundary] ⇌ BET [cytosol]

81. t_Citrate
   Citrate [boundary] ⇌ Citrate [cytosol]

82. t_CysGly
   Cys-Gly [boundary] ⇌ Cys-Gly [cytosol]

83. t_Glycine
   Glycine [boundary] ⇌ Glycine [cytosol]

84. t_Glycolaldehyde
   Glycolaldehyde [boundary] ⇌ Glycolaldehyde [cytosol]

85. t_LProline
   L-Proline [boundary] ⇌ L-Proline [cytosol]

86. t_Maltohexaose
   Maltohexaose [boundary] ⇌ Maltohexaose [cytosol]

87. t_Methanol
   Methanol [boundary] ⇌ Methanol [cytosol]

88. t_NAcetylDglucosamine
   N-Acetyl-D-glucosamine [boundary] ⇌ N-Acetyl-D-glucosamine [cytosol]

89. t_Putrescine
   Putrescine [boundary] ⇌ Putrescine [cytosol]

90. t_Pyridoxal
   Pyridoxal [boundary] ⇌ Pyridoxal [cytosol]

91. t_Riboflavin
   Riboflavin [boundary] ⇌ Riboflavin [cytosol]

92. t_Sorbitol
   Sorbitol [boundary] ⇌ Sorbitol [cytosol]

93. t_Spermidine
   Spermidine [boundary] ⇌ Spermidine [cytosol]

94. t_Sucrose
   Sucrose [boundary] ⇌ Sucrose [cytosol]

95. t_Thiamin
   Thiamin [boundary] ⇌ Thiamin [cytosol]

96. t_Thymidine
   Thymidine [boundary] ⇌ Thymidine [cytosol]

97. t_Uracil
   Uracil [boundary] ⇌ Uracil [cytosol]

98. t_Uridine
   Uridine [boundary] ⇌ Uridine [cytosol]

99. t_Mn2+
   Mn2+ [boundary] ⇌ Mn2+ [cytosol]

100. t_Formaldehyde
   Formaldehyde [boundary] ⇌ Formaldehyde [cytosol]

101. t_Fumarate
   Fumarate [boundary] ⇌ Fumarate [cytosol]

102. t_Oxidized glutathione
   Oxidized glutathione [boundary] ⇌ Oxidized glutathione [cytosol]

103. t_Adenine
   Adenine [boundary] ⇌ Adenine [cytosol]

104. t_Nicotinamide
   Nicotinamide [boundary] ⇌ Nicotinamide [cytosol]

105. t_4-Hydroxybenzoate
   4-Hydroxybenzoate [boundary] ⇌ 4-Hydroxybenzoate [cytosol]

106. t_Co2+
   Co2+ [boundary] ⇌ Co2+ [cytosol]

107. t_D-Glutamate
   D-Glutamate [boundary] ⇌ D-Glutamate [cytosol]

108. t_Chorismate
   Chorismate [boundary] ⇌ Chorismate [cytosol]

109. t_Folate
   Folate [boundary] ⇌ Folate [cytosol]

110. t_N-Acetyl-D-mannosamine
   N-Acetyl-D-mannosamine [boundary] ⇌ N-Acetyl-D-mannosamine [cytosol]

111. t_Siroheme
   Siroheme [boundary] ⇌ Siroheme [cytosol]

112. t_Menaquinone 7
   Menaquinone 7 [boundary] ⇌ Menaquinone 7 [cytosol]

113. NADH dehydrogenase (menaquinone-7 & 4 protons), EC 1.6.5.3
   NADH [cytosol] + 5 H+ [cytosol] + Menaquinone 7 [cytosol] → NAD [cytosol] + mql7 [cytosol] + 4 H+ [extracellularC]

114. NADH dehydrogenase (Menaquinone 7 & 2 protons)
   NADH [cytosol] + 3 H+ [cytosol] + Menaquinone 7 [cytosol] → NAD [cytosol] + mql7 [cytosol] + 2 H+ [extracellularC]

115. t_2-Demethylmenaquinone 8
   2-Demethylmenaquinone 8 [boundary] ⇌ 2-Demethylmenaquinone 8 [cytosol]

116. NADH dehydrogenase (demethylmenaquinone-8 & 3 protons) (periplasm), EC 1.6.5.3
   NADH [cytosol] + 2-Demethylmenaquinone 8 [cytosol] + H+ [extracellularC] → NAD [cytosol] + 2-Demethylmenaquinol 8 [cytosol]

117. NADH dehydrogenase (demethylmenaquinone-8 & 2.8 protons), EC 1.6.5.3
   NADH [cytosol] + 3.8 H+ [cytosol] + 2-Demethylmenaquinone 8 [cytosol] → NAD [cytosol] + 2-Demethylmenaquinol 8 [cytosol] + 2.8 H+ [extracellularC]

118. t_Menaquinone 8
   Menaquinone 8 [boundary] ⇌ Menaquinone 8 [cytosol]

119. NADH dehydrogenase (menaquinone-8 & 3 protons) (periplasm), EC 1.6.5.3
   NADH [cytosol] + 4 H+ [cytosol] + Menaquinone 8 [cytosol] → NAD [cytosol] + Menaquinol 8 [cytosol] + 3 H+ [extracellularC]

120. NADH dehydrogenase (menaquinone-8 & 2 protons), EC 1.6.5.3
   NADH [cytosol] + 3 H+ [cytosol] + Menaquinone 8 [cytosol] → NAD [cytosol] + Menaquinol 8 [cytosol] + 2 H+ [extracellularC]

121. t_Ubiquinone-8
   Ubiquinone-8 [boundary] ⇌ Ubiquinone-8 [cytosol]

122. t_2-Oxobutyrate
   2-Oxobutyrate [boundary] ⇌ 2-Oxobutyrate [cytosol]

123. t_3MOP
   3MOP [boundary] ⇌ 3MOP [cytosol]

124. t_Neu5Ac
   Neu5Ac [boundary] ⇌ Neu5Ac [cytosol]

125. t_Glycerol-3-phosphate
   Glycerol-3-phosphate [boundary] ⇌ Glycerol-3-phosphate [cytosol]

126. t_H+
   H+ [boundary] ⇌ H+ [cytosol]

127. t_indol
   indol [boundary] ⇌ indol [cytosol]

128. t_Nicotinamide ribonucleotide
   Nicotinamide ribonucleotide [boundary] ⇌ Nicotinamide ribonucleotide [cytosol]

129. t_PAN
   PAN [boundary] ⇌ PAN [cytosol]

130. t_Pyridoxal phosphate
   Pyridoxal phosphate [boundary] ⇌ Pyridoxal phosphate [cytosol]

131. t_Zn2+
   Zn2+ [boundary] ⇌ Zn2+ [cytosol]

132. t_1,2-Diacyl-sn-glycerol dioctadecanoyl
   1,2-Diacyl-sn-glycerol dioctadecanoyl [boundary] ⇌ 1,2-Diacyl-sn-glycerol dioctadecanoyl [cytosol]

133. t_meso-2,6-Diaminopimelate
   meso-2,6-Diaminopimelate [boundary] ⇌ meso-2,6-Diaminopimelate [cytosol]

134. t_L-Serine
   L-Serine [boundary] ⇌ L-Serine [cytosol]

135. t_D-Fructose
   D-Fructose [boundary] ⇌ D-Fructose [cytosol]

136. t_beta D-Galactose
   beta D-Galactose [boundary] ⇌ beta D-Galactose [cytosol]

137. t_Arabinan
   Arabinan [boundary] ⇌ Arabinan [cytosol]

138. t_Starch
   Starch [boundary] ⇌ Starch [cytosol]

139. t_octanoate
   octanoate [boundary] ⇌ octanoate [cytosol]

140. t_Amylose
   Amylose [boundary] ⇌ Amylose [cytosol]

141. t_Isovaleric_acid
   Isovaleric acid [boundary] ⇌ Isovaleric acid [cytosol]

142. t_H2O2
   H2O2 [boundary] ⇌ H2O2 [cytosol]

143. t_Nitric_oxide
   NO [boundary] ⇌ NO [cytosol]

144. NADH dehydrogenase (ubiquinone-8 & 3 protons) (periplasm), EC 1.6.5.3
   NADH [cytosol] + 4 H+ [cytosol] + Ubiquinone-8 [cytosol] → NAD [cytosol] + Ubiquinol-8 [cytosol] + 3 H+ [extracellularC]

145. NADH:ubiquinone oxidoreductase, EC 1.6.5.3, 1.6.99.3
   QH2 [cytosol] → Q [cytosol] + 2 H+ [extracellularC]

146. NADH dehydrogenase (ubiquinone-8 & 4 protons), EC 1.6.5.3
   NADH [cytosol] + 5 H+ [cytosol] + Ubiquinone-8 [cytosol] → NAD [cytosol] + Ubiquinol-8 [cytosol] + 4 H+ [extracellularC]

147. NADH dehydrogenase (methylmenaquinone-7 & 4 protons), EC 1.6.5.3
   NADH [cytosol] + 5 H+ [cytosol] + methylmenaquinone 7 [cytosol] → NAD [cytosol] + methymenaquinol 7 [cytosol] + 4 H+ [extracellularC]

148. NADH dehydrogenase (ubiquinone-8 & 3.5 protons), EC 1.6.5.3
   NADH [cytosol] + 4.5 H+ [cytosol] + Ubiquinone-8 [cytosol] → NAD [cytosol] + Ubiquinol-8 [cytosol] + 3.5 H+ [extracellularC]

149. t_Sulfite
   Sulfite [boundary] ⇌ Sulfite [cytosol]